EMBL GEMs Streptobacillus moniliformis DSM 12112: Murein Biosynthesis
Organism: Streptobacillus moniliformis DSM 12112
11 reactions and 4 genes.
The model file names no subsystems; reactions are grouped by the subsystem or pathway that their identifiers have in BiGG, VMH, KEGG or MetaCyc, so a group may be only a fragment of its pathway.

- N-Acetyl-D-mannosamine + H2O + Phosphoenolpyruvate -> N-Acetylneuraminate + Phosphate in the cytosol. N-Acetylneuraminate pyruvate-lyase (EC 2.5.1.56), no gene assigned.
- H2O + Two linked disacharide pentapeptide and tripeptide murein units (uncrosslinked, middle of chain) -> D-Alanine + Two linked disacharide tetrapeptide and tripeptide murein units (uncrosslinked, middle of chain) in the periplasm. Murein D,D-carboxypeptidase (murein5p3p) (periplasm) (EC 3.4.16.4), encoded by SMON_RS02045.
- 2 Undecaprenyl-diphospho-N-acetylmuramoyl-(N-acetylglucosamine)-L-ala-D-glu-meso-2,6-diaminopimeloyl-D-ala-D-ala [cytosol] -> 2 H+ [cytosol] + 2 Undecaprenyl diphosphate [cytosol] + Two linked disacharide pentapeptide murein units (uncrosslinked, middle of chain) [periplasm]. Murein polymerizing transglycosylase, encoded by SMON_RS01880 or SMON_RS03070.
- Two linked disacharide pentapeptide murein units (uncrosslinked, middle of chain) -> D-Alanine + Two disacharide linked murein units, pentapeptide crosslinked tetrapeptide (A2pm->D-ala) (middle of chain) in the periplasm. Murein crosslinking transpeptidase 1A:(A2pm->D-ala) (periplasm), encoded by mrdA.
- H2O + Two disacharide linked murein units, pentapeptide crosslinked tetrapeptide (A2pm->D-ala) (middle of chain) -> D-Alanine + Two disacharide linked murein units, tetrapeptide corsslinked tetrapeptide (A2pm->D-ala) (middle of chain) in the periplasm. Murein D,D-carboxypeptidase (murein5px4p) (periplasm) (EC 3.4.16.4), encoded by SMON_RS02045.
- Two linked disacharide pentapeptide murein units (uncrosslinked, middle of chain) -> D-Alanyl-D-alanine + Two disacharide linked murein units, pentapeptide corsslinked tripeptide (A2pm->A2pm) (middle of chain) in the periplasm. Murein crosslinking transpeptidase 1B:(A2pm->A2pm) (periplasm), encoded by mrdA.
- H2O + Two linked disacharide pentapeptide murein units (uncrosslinked, middle of chain) -> D-Alanine + Two linked disacharide pentapeptide and tetrapeptide murein units (uncrosslinked, middle of chain) in the periplasm. Murein D,D-carboxypeptidase (murein5p5p) (periplasm) (EC 3.4.16.4), encoded by SMON_RS02045.
- H2O + Two linked disacharide pentapeptide and tetrapeptide murein units (uncrosslinked, middle of chain) -> D-Alanine + Two linked disacharide tetrapeptide murein units (uncrosslinked, middle of chain) in the periplasm. Murein D,D-carboxypeptidase (murein5p4p) (periplasm) (EC 3.4.16.4), encoded by SMON_RS02045.
- Undecaprenyl-diphospho-N-acetylmuramoyl-(N-acetylglucosamine)-L-ala-D-glu-meso-2,6-diaminopimeloyl-D-ala-D-ala [cytosol] + Two linked disacharide pentapeptide murein units (uncrosslinked, middle of chain) [periplasm] -> H+ [cytosol] + Undecaprenyl diphosphate [cytosol] + Three linked disacharide pentapeptide murein units (uncrosslinked, middle of chain) [periplasm]. Murein polymerizing transglycosylase 2 (three linked units), no gene assigned.
- Three linked disacharide pentapeptide murein units (uncrosslinked, middle of chain) -> 2 D-Alanine + Three disacharide linked murein units (pentapeptide crosslinked tetrapeptide (A2pm->D-ala) tetrapeptide corsslinked tetrapeptide (A2pm->D-ala)) (middle of chain) in the periplasm. Murein crosslinking transpeptidase 1A:(A2pm->D-ala) (periplasm), encoded by mrdA.
- H2O + Three disacharide linked murein units (pentapeptide crosslinked tetrapeptide (A2pm->D-ala) tetrapeptide corsslinked tetrapeptide (A2pm->D-ala)) (middle of chain) -> D-Alanine + Three disacharide linked murein units (tetrapeptide crosslinked tetrapeptide (A2pm->D-ala) & tetrapeptide corsslinked tetrapeptide (A2pm->D-ala)) (middle of chain) in the periplasm. Murein D,D-carboxypeptidase (murein5px4px4p) (periplasm) (EC 3.4.16.4), encoded by SMON_RS02045.

Genes: mrdA, SMON_RS02045, SMON_RS01880, SMON_RS03070